Taurine and hypotaurine metabolism - Leuconostoc sp. C2
KEGG pathway lec00430
Organism: Leuconostoc sp. C2 (Prokaryotes > Bacteria > Bacilli > Leuconostoc)
The steps and any description are KEGG's general ones. This genome's genes are matched to them by orthology.
Class: Metabolism > Metabolism of other amino acids

[Phosphate acetyltransferase-acetate kinase pathway, acetyl-CoA => acetate (module M00579, complete in this genome)]
Step 1: Acetyl-CoA <=> Acetyl phosphate. Acetyl-CoA + Orthophosphate <=> CoA + Acetyl phosphate (R00230, EC 2.3.1.8). Catalysed by phosphate acetyltransferase: LGMK_00795.
Step 2: Acetyl phosphate <=> Acetate. ATP + Acetate <=> ADP + Acetyl phosphate (R00315, EC 2.7.2.1). Catalysed by acetate kinase: LGMK_02485, LGMK_07395.

[Modules complete in this genome]
Phosphate acetyltransferase-acetate kinase pathway, acetyl-CoA => acetate (M00579)
